# Thiamine metabolism - Trametes versicolor
KEGG pathway tvs00730
Organism: Trametes versicolor (Eukaryotes > Fungi > Basidiomycetes > Agaricomycetes)
Projected from a reference pathway through KEGG orthologs, so not all of it need apply to this organism.
Class: Metabolism > Metabolism of cofactors and vitamins

[Thiamine biosynthesis, pyridoxal-5P => TMP/thiamine/TPP (module M00898, partly present)]
(1) Glycine + NAD+ => ADP-5-ethyl-4-methylthiazole-2-carboxylate. NAD+ + Glycine + [Protein]-L-cysteine <=> ADP-5-ethyl-4-methylthiazole-2-carboxylate + Nicotinamide + [Protein]-dehydroalanine + 3 H2O (R10685, EC 2.4.2.60). Catalysed by cysteine-dependent adenosine diphosphate thiazole synthase: TRAVEDRAFT_71517.
(2) ADP-5-ethyl-4-methylthiazole-2-carboxylate => 2-(2-Carboxy-4-methylthiazol-5-yl)ethyl phosphate. Reaction R10711. No gene is listed for this step.
(3) New starting compound: Pyridoxal phosphate => 4-Amino-2-methyl-5-(phosphooxymethyl)pyrimidine. Reaction R10686. No gene is listed for this step.
(4) 4-Amino-2-methyl-5-(phosphooxymethyl)pyrimidine => 4-Amino-5-hydroxymethyl-2-methylpyrimidine diphosphate. ATP + 4-Amino-2-methyl-5-(phosphooxymethyl)pyrimidine <=> ADP + 4-Amino-5-hydroxymethyl-2-methylpyrimidine diphosphate (R04509, EC 2.7.4.7). Catalysed by hydroxymethylpyrimidine/phosphomethylpyrimidine kinase / thiaminase: TRAVEDRAFT_146719.
(5) 4-Amino-5-hydroxymethyl-2-methylpyrimidine diphosphate + 2-(2-Carboxy-4-methylthiazol-5-yl)ethyl phosphate => Thiamin monophosphate. 4-Amino-5-hydroxymethyl-2-methylpyrimidine diphosphate + 2-(2-Carboxy-4-methylthiazol-5-yl)ethyl phosphate <=> Thiamin monophosphate + Diphosphate + CO2 (R10712, EC 2.5.1.3). Catalysed by thiamine-phosphate diphosphorylase / hydroxyethylthiazole kinase: TRAVEDRAFT_26528.
(6) Thiamin monophosphate => Thiamine. Thiamin monophosphate + H2O <=> Thiamine + Orthophosphate (R02135, EC 3.1.3.2). Catalysed by acid phosphatase: TRAVEDRAFT_126663, TRAVEDRAFT_152363, TRAVEDRAFT_38763; low molecular weight phosphotyrosine protein phosphatase: TRAVEDRAFT_41775.
(7) Thiamine => Thiamin diphosphate. ATP + Thiamine <=> AMP + Thiamin diphosphate (R00619, EC 2.7.6.2). Catalysed by thiamine pyrophosphokinase: TRAVEDRAFT_168987.

[Further reactions]
5-(2-Hydroxyethyl)-4-methylthiazole => 4-Methyl-5-(2-phosphooxyethyl)thiazole. ATP + 5-(2-Hydroxyethyl)-4-methylthiazole <=> ADP + 4-Methyl-5-(2-phosphooxyethyl)thiazole (R04448, EC 2.7.1.50). Catalysed by thiamine-phosphate diphosphorylase / hydroxyethylthiazole kinase: TRAVEDRAFT_26528.
4-Amino-5-hydroxymethyl-2-methylpyrimidine => 4-Amino-2-methyl-5-(phosphooxymethyl)pyrimidine. ATP + 4-Amino-5-hydroxymethyl-2-methylpyrimidine <=> ADP + 4-Amino-2-methyl-5-(phosphooxymethyl)pyrimidine (R03471, EC 2.7.1.49). Catalysed by hydroxymethylpyrimidine/phosphomethylpyrimidine kinase / thiaminase: TRAVEDRAFT_146719.
4-Amino-5-hydroxymethyl-2-methylpyrimidine diphosphate + 4-Methyl-5-(2-phosphooxyethyl)thiazole => Thiamin monophosphate. 4-Amino-5-hydroxymethyl-2-methylpyrimidine diphosphate + 4-Methyl-5-(2-phosphooxyethyl)thiazole <=> Diphosphate + Thiamin monophosphate (R03223, EC 2.5.1.3). Catalysed by thiamine-phosphate diphosphorylase / hydroxyethylthiazole kinase: TRAVEDRAFT_26528.
Thiamin diphosphate => Thiamin triphosphate. Thiamin diphosphate + ADP <=> Thiamin triphosphate + AMP (R11319, EC 2.7.4.3). Catalysed by adenylate kinase: TRAVEDRAFT_146611.
Thiamine => 4-Amino-5-hydroxymethyl-2-methylpyrimidine + 5-(2-Hydroxyethyl)-4-methylthiazole. Thiamine + H2O <=> 4-Amino-5-hydroxymethyl-2-methylpyrimidine + 5-(2-Hydroxyethyl)-4-methylthiazole + H+ (R02133, EC 3.5.99.2). Catalysed by hydroxymethylpyrimidine/phosphomethylpyrimidine kinase / thiaminase: TRAVEDRAFT_146719.
4-Amino-5-aminomethyl-2-methylpyrimidine => 4-Amino-5-hydroxymethyl-2-methylpyrimidine. 4-Amino-5-aminomethyl-2-methylpyrimidine + H2O <=> 4-Amino-5-hydroxymethyl-2-methylpyrimidine + Ammonia (R09993, EC 3.5.99.2). Catalysed by hydroxymethylpyrimidine/phosphomethylpyrimidine kinase / thiaminase: TRAVEDRAFT_146719.
[Enzyme]-cysteine + L-Cysteine => [Enzyme]-S-sulfanylcysteine. [Enzyme]-cysteine + L-Cysteine <=> [Enzyme]-S-sulfanylcysteine + L-Alanine (R07460, EC 2.8.1.7). Catalysed by cysteine desulfurase: TRAVEDRAFT_57523.

[Compounds on the reference map, across all species]
NAD+; Pyridoxal phosphate; Pyruvate; Glycine; Thiamin diphosphate; L-Tyrosine; L-Cysteine; D-Glyceraldehyde 3-phosphate; Thiamine; Thiamin monophosphate; 4-Amino-5-hydroxymethyl-2-methylpyrimidine; Thiamine acetic acid; Thiamin triphosphate; Aminoimidazole ribotide; 5-(2-Hydroxyethyl)-4-methylthiazole; 4-Methyl-5-(2-phosphooxyethyl)thiazole; 4-Amino-2-methyl-5-(phosphooxymethyl)pyrimidine; 4-Amino-5-hydroxymethyl-2-methylpyrimidine diphosphate; Thiamine aldehyde; 1-Deoxy-D-xylulose 5-phosphate; Iminoglycine; Sulfur-carrier protein; [Enzyme]-cysteine; [Enzyme]-S-sulfanylcysteine; Adenylyl-[sulfur-carrier protein]; Thiocarboxy-[sulfur-carrier protein]; N-Formyl-4-amino-5-aminomethyl-2-methylpyrimidine; 2-[(2R,5Z)-2-Carboxy-4-methylthiazol-5(2H)-ylidene]ethyl phosphate; 2-(2-Carboxy-4-methylthiazol-5-yl)ethyl phosphate; 4-Amino-5-aminomethyl-2-methylpyrimidine; ADP-5-ethyl-4-methylthiazole-2-carboxylate

[Related pathways]
Glycolysis / Gluconeogenesis; Purine metabolism; Glycine, serine and threonine metabolism; Cysteine and methionine metabolism; Phenylalanine, tyrosine and tryptophan biosynthesis; Vitamin B6 metabolism
